Pathway: Lysine degradation - Squalius cephalus (European chub)
KEGG pathway scep00310
Organism: Squalius cephalus (European chub)
Genes are placed on KEGG's reference pathway by orthology. The organism may not use every step.
Only part of this genome's gene assignments is listed here.
Class: Metabolism > Amino acid metabolism

[Reactions]
- Crotonoyl-CoA => (S)-3-Hydroxybutanoyl-CoA. (S)-3-Hydroxybutanoyl-CoA <=> Crotonoyl-CoA + H2O (R03026, EC 4.2.1.17). Catalysed by enoyl-CoA hydratase: echs1 (307149049); enoyl-CoA hydratase / 3-hydroxyacyl-CoA dehydrogenase / 3,2-trans-enoyl-CoA isomerase: ehhadh (307164197); enoyl-CoA hydratase / long-chain 3-hydroxyacyl-CoA dehydrogenase: hadhab (307147847), hadhaa (307169024).
- (S)-3-Hydroxybutanoyl-CoA <=> Acetoacetyl-CoA. (S)-3-Hydroxybutanoyl-CoA + NAD+ <=> Acetoacetyl-CoA + NADH + H+ (R01975, EC 1.1.1.35). Catalysed by enoyl-CoA hydratase / 3-hydroxyacyl-CoA dehydrogenase / 3,2-trans-enoyl-CoA isomerase: ehhadh.
- L-2-Aminoadipate <=> 2-Oxoadipate. L-2-Aminoadipate + 2-Oxoglutarate <=> 2-Oxoadipate + L-Glutamate (R01939, EC 2.6.1.39). Catalysed by kynurenine/2-aminoadipate aminotransferase: aadat (307156359).
- L-Lysine => N6-(L-1,3-Dicarboxypropyl)-L-lysine. N6-(L-1,3-Dicarboxypropyl)-L-lysine + NADP+ + H2O <=> L-Lysine + 2-Oxoglutarate + NADPH + H+ (R00716, EC 1.5.1.8). Catalysed by alpha-aminoadipic semialdehyde synthase: aass (307150995).
- N6-(L-1,3-Dicarboxypropyl)-L-lysine <=> L-2-Aminoadipate 6-semialdehyde. N6-(L-1,3-Dicarboxypropyl)-L-lysine + NAD+ + H2O <=> L-Glutamate + L-2-Aminoadipate 6-semialdehyde + NADH + H+ (R02313, EC 1.5.1.9). Catalysed by alpha-aminoadipic semialdehyde synthase: aass.
- [Dihydrolipoyllysine-residue succinyltransferase] S-glutaryldihydrolipoyllysine => Glutaryl-CoA. Glutaryl-CoA + Enzyme N6-(dihydrolipoyl)lysine <=> CoA + [Dihydrolipoyllysine-residue succinyltransferase] S-glutaryldihydrolipoyllysine (R02571, EC 2.3.1.61). Catalysed by 2-oxoglutarate dehydrogenase E2 component (dihydrolipoamide succinyltransferase): dlst (307148024).
- Enzyme N6-(dihydrolipoyl)lysine => Enzyme N6-(lipoyl)lysine. Enzyme N6-(dihydrolipoyl)lysine + NAD+ <=> Enzyme N6-(lipoyl)lysine + NADH + H+ (R07618, EC 1.8.1.4). Catalysed by dihydrolipoyl dehydrogenase: dld (307151955).
- L-Pipecolate => (S)-2,3,4,5-Tetrahydropyridine-2-carboxylate. L-Pipecolate + Oxygen <=> (S)-2,3,4,5-Tetrahydropyridine-2-carboxylate + Hydrogen peroxide (R02204, EC 1.5.3.7). Catalysed by sarcosine oxidase / L-pipecolate oxidase: pipox (307167321).
- Protein lysine => Procollagen 5-hydroxy-L-lysine. Protein lysine + 2-Oxoglutarate + Oxygen <=> Procollagen 5-hydroxy-L-lysine + Succinate + CO2 (R03376, EC 1.14.11.4). Catalysed by procollagen-lysine,2-oxoglutarate 5-dioxygenase 2: plod2 (307153593); lysyl hydroxylase/galactosyltransferase/glucosyltransferase: plod3 (307145282).
- Procollagen 5-hydroxy-L-lysine => 5-(D-Galactosyloxy)-L-lysine-procollagen. UDP-alpha-D-galactose + Procollagen 5-hydroxy-L-lysine <=> UDP + 5-(D-Galactosyloxy)-L-lysine-procollagen (R03380, EC 2.4.1.50). Catalysed by collagen beta-1,O-galactosyltransferase: colgalt1b (307154487), colgalt1a (307158733), colgalt2a (307161804), colgalt2b (307173893); lysyl hydroxylase/galactosyltransferase/glucosyltransferase: plod3.
- Protein lysine => Protein N6-methyl-L-lysine. Protein lysine + S-Adenosyl-L-methionine <=> Protein N6-methyl-L-lysine + S-Adenosyl-L-homocysteine (R03875, EC 2.1.1.354, 2.1.1.355, 2.1.1.357, 2.1.1.360, 2.1.1.364, 2.1.1.367). Catalysed by [histone H3]-lysine4 N-trimethyltransferase MLL1: kmt2a (307166645); [histone H3]-lysine4 N-trimethyltransferase MLL5: kmt2e (307158048); [histone H3]-lysine4 N-trimethyltransferase SETD1: setd1ba (307152104), setd1a (307160925); [histone H3]-lysine36 N-dimethyltransferase NSD2: nsd2 (307148729); [histone H3]-lysine79 N-trimethyltransferase: dot1l (307169538); [histone H3]-lysine4 N-methyltransferase: setd7 (307170664); [histone H3]-lysine9 N-trimethyltransferase PRDM2: prdm2b (307149967), prdm2a (307173737); [histone H3]-lysine4 N-trimethyltransferase MLL4: kmt2bb (307167334); [histone H3]-lysine36 N-dimethyltransferase NSD1: nsd1a (307171578); [histone H3]-lysine9 N-methyltransferase: prdm16 (307173368).
- Protein N6-methyl-L-lysine => Protein N6,N6-dimethyl-L-lysine. S-Adenosyl-L-methionine + Protein N6-methyl-L-lysine <=> S-Adenosyl-L-homocysteine + Protein N6,N6-dimethyl-L-lysine (R04866, EC 2.1.1.354, 2.1.1.355, 2.1.1.357, 2.1.1.360). Catalysed by [histone H3]-lysine4 N-trimethyltransferase MLL1: kmt2a; [histone H3]-lysine4 N-trimethyltransferase MLL5: kmt2e; [histone H3]-lysine4 N-trimethyltransferase SETD1: setd1ba, setd1a; [histone H3]-lysine36 N-dimethyltransferase NSD2: nsd2; [histone H3]-lysine79 N-trimethyltransferase: dot1l; [histone H3]-lysine9 N-trimethyltransferase PRDM2: prdm2b, prdm2a; [histone H3]-lysine4 N-trimethyltransferase MLL4: kmt2bb; [histone H3]-lysine36 N-dimethyltransferase NSD1: nsd1a.
- Protein N6,N6-dimethyl-L-lysine => Protein N6,N6,N6-trimethyl-L-lysine. S-Adenosyl-L-methionine + Protein N6,N6-dimethyl-L-lysine <=> S-Adenosyl-L-homocysteine + Protein N6,N6,N6-trimethyl-L-lysine (R04867, EC 2.1.1.354, 2.1.1.355, 2.1.1.360). Catalysed by [histone H3]-lysine4 N-trimethyltransferase MLL1: kmt2a; [histone H3]-lysine4 N-trimethyltransferase MLL5: kmt2e; [histone H3]-lysine4 N-trimethyltransferase SETD1: setd1ba, setd1a; [histone H3]-lysine36 N-dimethyltransferase NSD2: nsd2; [histone H3]-lysine79 N-trimethyltransferase: dot1l; [histone H3]-lysine9 N-trimethyltransferase PRDM2: prdm2b, prdm2a; [histone H3]-lysine4 N-trimethyltransferase MLL4: kmt2bb; [histone H3]-lysine36 N-dimethyltransferase NSD1: nsd1a.
- N6,N6,N6-Trimethyl-L-lysine => (3S)-3-Hydroxy-N6,N6,N6-trimethyl-L-lysine. N6,N6,N6-Trimethyl-L-lysine + 2-Oxoglutarate + Oxygen <=> (3S)-3-Hydroxy-N6,N6,N6-trimethyl-L-lysine + Succinate + CO2 (R03451, EC 1.14.11.8). Catalysed by trimethyllysine dioxygenase: tmlhe (307144624).
- 4-Trimethylammoniobutanal => 4-Trimethylammoniobutanoate. 4-Trimethylammoniobutanal + NAD+ + H2O <=> 4-Trimethylammoniobutanoate + NADH + H+ (R03283, EC 1.2.1.3, 1.2.1.47). Catalysed by aldehyde dehydrogenase family 9 member A1: aldh9a1b (307161120), aldh9a1a.1 (307173694).
